One subsystem of 2817478.3 (emmamglass/ProbioticsAndWomensHealth), a genome-scale metabolic model of Bacillus hominis: 3 reactions and 4 genes.
The model file names no subsystems; reactions are grouped by the subsystem or pathway that their identifiers have in BiGG, VMH, KEGG or MetaCyc, so a group may be only a fragment of its pathway.
The model names genes by KEGG entries, such as llu:AKJ09_01258. These are probably homologs, not this organism's own genes.

1. 5-fluoromuconolactone lactonohydrolase, EC 3.1.1.45
   5-Fluoromuconolactone + H2O ⇌ F- + 2 H+ + Maleylacetate  (cytosol)
   Genes: llu:AKJ09_01258 or psin:CAK95_09485

2. 4-fluoromuconolactone lactonohydrolase, EC 3.1.1.45
   4-Fluoromuconolactone + H2O ⇌ 2 H+ + F- + Maleylacetate  (cytosol)
   Genes: llu:AKJ09_01258 or psin:CAK95_09485

3. 4-fluoromuconolactone lyase (decyclizing), EC 5.5.1.1
   4-Fluoromuconolactone → 3-Fluoro-cis,cis-muconate + H+  (cytosol)
   Genes: pdx:Psed_0821 or svc:STVA_06510

Genes: llu:AKJ09_01258, psin:CAK95_09485, pdx:Psed_0821, svc:STVA_06510

Subsystem: Fluorobenzoate degradation